Lipoprotein biosynthesis (signal peptide cleavage) in Maribacter caenipelagi

Class: Protein modification. Proteins placed by automatic annotation (unreviewed entries).

Other members. Genes: lspA (DFQ03_3194, A0A4R7D1S0), lspA (DFQ03_1875, A0A4R7D649)
